# Methane metabolism - Anaerolinea thermophila
KEGG pathway atm00680
Organism: Anaerolinea thermophila (Prokaryotes > Bacteria > Chloroflexota > Anaerolinea)
Genes are placed on KEGG's reference pathway by orthology. The organism may not use every step.
Class: Metabolism > Energy metabolism

Methane is metabolized principally by methanotrophs and methanogens in the global carbon cycle. Methanotrophs consume methane as the only source of carbon, while methanogens produce methane as a metabolic byproduct. Methylotrophs, which are microorganisms that can obtain energy for growth by oxidizing one-carbon compounds, such as methanol and methane, are situated between methanotrophs and methanogens. Methanogens can obtain energy for growth by converting a limited number of substrates to methane under anaerobic conditions. Three types of methanogenic pathways are known: CO2 to methane, methanol to methane, and acetate to methane. Methanogens use 2-mercaptoethanesulfonate (CoM; coenzyme M) as the terminal methyl carrier in methanogenesis and have four enzymes for CoM biosynthesis. Coenzyme B-Coenzyme M heterodisulfide reductase (Hdr), requiring for the final reaction steps of methanogenic pathway, is divided into two types: cytoplasmic HdrABC in most methanogens and membrane-bound HdrED in Methanosarcina species. In methanotrophs and methyltrophs methane is oxidized to form formaldehyde, which is at the diverging point for further oxidation to CO2 for energy source and assimilation for biosynthesis. There are three pathways that convert formaldehyde to C2 or C3 compounds: serine pathway, ribulose monophosphate pathway, and xylulose monophosphate pathway. The first two pathways are found in prokaryotes and the third is found in yeast. As a special case of methylotrophs, various amines can be used as carbon sources in trimethylamine metabolism.

## F420 biosynthesis, archaea (module M00378, partly present)
Step 1: 5-Amino-6-(1-D-ribitylamino)uracil => 5-Amino-5-(4-hydroxybenzyl)-6-(D-ribitylimino)-5,6-dihydrouracil. Reaction R12161. No gene is listed for this step.
Step 2: 5-Amino-5-(4-hydroxybenzyl)-6-(D-ribitylimino)-5,6-dihydrouracil => 7,8-Didemethyl-8-hydroxy-5-deazariboflavin. Reaction R12162. No gene is listed for this step.
Step 3: New starting compound: (2S)-2-Phospholactate => (2S)-Lactyl-2-diphospho-5'-guanosine. (2S)-2-Phospholactate + GTP <=> (2S)-Lactyl-2-diphospho-5'-guanosine + Diphosphate (R09397, EC 2.7.7.68). Catalysed by 2-phospho-L-lactate/phosphoenolpyruvate guanylyltransferase: ANT_14440.
Step 4: (2S)-Lactyl-2-diphospho-5'-guanosine + 7,8-Didemethyl-8-hydroxy-5-deazariboflavin => Coenzyme F420-0. 7,8-Didemethyl-8-hydroxy-5-deazariboflavin + (2S)-Lactyl-2-diphospho-5'-guanosine <=> Coenzyme F420-0 + GMP (R09398, EC 2.7.8.28). Catalysed by LPPG:FO 2-phospho-L-lactate transferase: ANT_14430.
Step 5: Coenzyme F420-0 => Coenzyme F420-1. Coenzyme F420-0 + GTP + L-Glutamate <=> Coenzyme F420-1 + GDP + Orthophosphate (R09399, EC 6.3.2.31). Catalysed by coenzyme F420-0:L-glutamate ligase / coenzyme F420-1:gamma-L-glutamate ligase: ANT_14410.
Step 6: Coenzyme F420-1 => Coenzyme F420. Coenzyme F420-1 + GTP + L-Glutamate <=> Coenzyme F420 + GDP + Orthophosphate (R09400, EC 6.3.2.34). Catalysed by coenzyme F420-0:L-glutamate ligase / coenzyme F420-1:gamma-L-glutamate ligase: ANT_14410.

## Serine biosynthesis, glycerate-3P => serine (module M00020, partly present)
Step 1: 3-Phospho-D-glycerate => 3-Phosphonooxypyruvate. 3-Phospho-D-glycerate + NAD+ <=> 3-Phosphonooxypyruvate + NADH + H+ (R01513, EC 1.1.1.95). Catalysed by D-3-phosphoglycerate dehydrogenase / 2-oxoglutarate reductase: serA (ANT_07000).
Step 2: 3-Phosphonooxypyruvate => O-Phospho-L-serine. O-Phospho-L-serine + 2-Oxoglutarate <=> 3-Phosphonooxypyruvate + L-Glutamate (R04173, EC 2.6.1.52). Catalysed by phosphoserine aminotransferase: serC (ANT_30620).
Step 3: O-Phospho-L-serine => L-Serine. Reaction R00582. No gene is listed for this step.

## Formaldehyde assimilation, ribulose monophosphate pathway (module M00345, partly present)
Step 1: D-Ribulose 5-phosphate + Formaldehyde => D-arabino-Hex-3-ulose 6-phosphate. Reaction R05338. No gene is listed for this step.
Step 2: D-arabino-Hex-3-ulose 6-phosphate => D-Fructose 6-phosphate. Reaction R05339. No gene is listed for this step.
Step 3: D-Fructose 6-phosphate => D-Fructose 1,6-bisphosphate. ATP + D-Fructose 6-phosphate <=> ADP + D-Fructose 1,6-bisphosphate (R00756, EC 2.7.1.11). Catalysed by 6-phosphofructokinase 1: pfkA (ANT_01840); ATP-dependent phosphofructokinase / diphosphate-dependent phosphofructokinase: ANT_11590.
Step 4: D-Fructose 1,6-bisphosphate <=> D-Glyceraldehyde 3-phosphate. D-Fructose 1,6-bisphosphate <=> Glycerone phosphate + D-Glyceraldehyde 3-phosphate (R01068, EC 4.1.2.13). Catalysed by fructose 1,6-bisphosphate aldolase/phosphatase: ANT_26710; fructose-bisphosphate aldolase, class II: fba (ANT_11600), ANT_24660.

## Further reactions
  Glycine => L-Serine. 5,10-Methylenetetrahydrofolate + Glycine + H2O <=> Tetrahydrofolate + L-Serine (R00945, EC 2.1.2.1). Catalysed by glycine hydroxymethyltransferase: glyA_gcvT (ANT_14870).
  D-Glycerate => 2-Phospho-D-glycerate. D-Glycerate + ATP <=> 2-Phospho-D-glycerate + ADP (R08572, EC 2.7.1.165). Catalysed by glycerate 2-kinase: ANT_25230.
  2-Phospho-D-glycerate <=> Phosphoenolpyruvate. 2-Phospho-D-glycerate <=> Phosphoenolpyruvate + H2O (R00658, EC 4.2.1.11). Catalysed by enolase 1/2/3: eno (ANT_25420).
  5,10-Methylenetetrahydromethanopterin => 5-Methyl-5,6,7,8-tetrahydromethanopterin. 5,10-Methylenetetrahydromethanopterin + Reduced coenzyme F420 <=> 5-Methyl-5,6,7,8-tetrahydromethanopterin + Coenzyme F420 (R04464, EC 1.5.98.2). Catalysed by 5,10-methylenetetrahydromethanopterin reductase: ANT_14450.
  (2R)-O-Phospho-3-sulfolactate => (2R)-3-Sulfolactate. (2R)-O-Phospho-3-sulfolactate + H2O <=> (2R)-3-Sulfolactate + Orthophosphate (R05789, EC 3.1.3.71). Catalysed by 2-phosphosulfolactate phosphatase: ANT_22710.
  D-Fructose 1,6-bisphosphate => D-Fructose 6-phosphate. D-Fructose 1,6-bisphosphate + H2O <=> D-Fructose 6-phosphate + Orthophosphate (R00762, EC 3.1.3.11). Catalysed by fructose 1,6-bisphosphate aldolase/phosphatase: ANT_26710; fructose-1,6-bisphosphatase II: glpX (ANT_02050).
  L-Serine => 5,10-Methylenetetrahydromethanopterin. L-Serine + 5,6,7,8-Tetrahydromethanopterin <=> 5,10-Methylenetetrahydromethanopterin + Glycine + H2O (R09099, EC 2.1.2.1). Catalysed by glycine hydroxymethyltransferase: glyA_gcvT.
  2-Phospho-D-glycerate <=> 3-Phospho-D-glycerate (R01518, EC 5.4.2.11). Catalysed by 2,3-bisphosphoglycerate-dependent phosphoglycerate mutase: ANT_16370, gpmA (ANT_22810), ANT_26830.
  Phosphoenolpyruvate => Enolpyruvoyl-2-diphospho-5'-guanosine. Phosphoenolpyruvate + GTP <=> Enolpyruvoyl-2-diphospho-5'-guanosine + Diphosphate (R12646, EC 2.7.7.105). Catalysed by 2-phospho-L-lactate/phosphoenolpyruvate guanylyltransferase: ANT_14440.
  Enolpyruvoyl-2-diphospho-5'-guanosine + 7,8-Didemethyl-8-hydroxy-5-deazariboflavin => Dehydro coenzyme F420-0. Enolpyruvoyl-2-diphospho-5'-guanosine + 7,8-Didemethyl-8-hydroxy-5-deazariboflavin <=> GMP + Dehydro coenzyme F420-0 (R12648, EC 2.7.8.28). Catalysed by LPPG:FO 2-phospho-L-lactate transferase: ANT_14430.
  Formate => CO2. Formate + NAD+ <=> H+ + CO2 + NADH (R00519, EC 1.17.1.9). Catalysed by formate dehydrogenase major subunit: ANT_09680, ANT_29920.
  Pyruvate => Phosphoenolpyruvate. ATP + Pyruvate + H2O <=> AMP + Phosphoenolpyruvate + Orthophosphate (R00199, EC 2.7.9.2). Catalysed by pyruvate, water dikinase: ANT_27120.
